Minicystis-rosea (paromita98/RECONSTRUCTION-OF-GENOME-SCALE-METABOLIC-MODEL): Bifidobacterium shunt
Organism: Minicystis rosea
38 reactions and 12 genes.

- D-Glucose + ATP => H+ + ADP + D-glucose-6-phosphate in the cytosol. ATP:D-glucose 6-phosphotransferase (EC 2.7.1.1, 2.7.1.2), no gene assigned.
- D-glucose-6-phosphate <=> D-fructose-6-phosphate in the cytosol. D-glucose-6-phosphate aldose-ketose-isomerase (EC 5.3.1.9), encoded by NZ_CP016211_1_420588_422153.
- D-fructose-6-phosphate + Glyceraldehyde3-phosphate <=> D-Xylulose5-phosphate + D-Erythrose4-phosphate in the cytosol. D-Fructose 6-phosphate:D-glyceraldehyde-3-phosphate glycolaldehyde transferase (EC 2.2.1.1), encoded by NZ_CP016211_1_3755764_3753818.
- D-Ribulose5-phosphate <=> D-Xylulose5-phosphate in the cytosol. D-Ribulose-5-phosphate 3-epimerase (EC 5.1.3.1), encoded by NZ_CP016211_1_10295003_10295695.
- Phosphate + D-Xylulose5-phosphate => H2O + Acetylphosphate + Glyceraldehyde3-phosphate in the cytosol. D-Xylulose 5-phosphate D-glyceraldehyde-3-phosphate-lyase (adding phosphate; acetyl-phosphate-forming) (EC 4.1.2.9), no gene assigned.
- Phosphate + NAD + Glyceraldehyde3-phosphate <=> H+ + NADH + 1,3-Bisphospho-D-glycerate in the cytosol. D-Glyceraldehyde-3-phosphate:NAD+ oxidoreductase(phosphorylating) (EC 1.2.1.12), encoded by NZ_CP016211_1_8635201_8636202.
- 3-Phosphoglycerate + ATP <=> ADP + 1,3-Bisphospho-D-glycerate in the cytosol. ATP:3-phospho-D-glycerate 1-phosphotransferase (EC 2.7.2.3), encoded by NZ_CP016211_1_8636286_8637449.
- Glyceraldehyde3-phosphate + Sedoheptulose7-phosphate <=> ribose-5-phosphate + D-Xylulose5-phosphate in the cytosol. Sedoheptulose-7-phosphate:D-glyceraldehyde-3-phosphate glycolaldehyde transferase (EC 2.2.1.1), encoded by NZ_CP016211_1_3755764_3753818.
- ribose-5-phosphate <=> D-Ribulose5-phosphate in the cytosol. D-ribose-5-phosphate aldose-ketose-isomerase (EC 5.3.1.6), no gene assigned.
- alpha-D-Ribose 5-phosphate <=> D-Ribulose5-phosphate in the cytosol. D-ribose-5-phosphate aldose-ketose-isomerase (EC 5.3.1.6), no gene assigned.
- ribose-5-phosphate + Aminofructose 6-phosphate <=> Sedoheptulose7-phosphate + Iminoerythrose 4-phosphate in the cytosol. sedoheptulose-7-phosphate:D-glyceraldehyde-3-phosphate glycolaldehydetransferase (EC 2.2.1.1), encoded by NZ_CP016211_1_3755764_3753818.
- Glyceraldehyde3-phosphate + Sedoheptulose7-phosphate <=> D-fructose-6-phosphate + D-Erythrose4-phosphate in the cytosol. sedoheptulose-7-phosphate:D-glyceraldehyde-3-phosphate glyceronetransferase (EC 2.2.1.2), encoded by NZ_CP016211_1_13354932_13353973 or NZ_CP016211_1_9454962_9454318.
- beta-D-Glucose 6-phosphate <=> D-fructose-6-phosphate in the cytosol. beta-D-Glucose 6-phosphate ketol-isomerase (EC 5.3.1.9), encoded by NZ_CP016211_1_420588_422153.
- Glyceraldehyde3-phosphate + 6-O-phosphonato-beta-D-fructofuranose <=> D-Xylulose5-phosphate + D-Erythrose4-phosphate in the cytosol. beta-D-Fructose 6-phosphate:D-glyceraldehyde-3-phosphate glycolaldehyde transferase (EC 2.2.1.1), encoded by NZ_CP016211_1_3755764_3753818.
- TPP + D-Xylulose5-phosphate <=> Glyceraldehyde3-phosphate + 2-(1,2-Dihydroxyethyl)-TPP in the cytosol. D-xylulose-5-phosphate:thiamin diphosphate glycolaldehydetransferase (EC 2.2.1.1), encoded by NZ_CP016211_1_3755764_3753818.
- Glyceraldehyde3-phosphate + Sedoheptulose7-phosphate <=> D-Xylulose5-phosphate + alpha-D-Ribose 5-phosphate in the cytosol. Sedoheptulose-7-phosphate:D-glyceraldehyde-3-phosphate glycolaldehyde transferase (EC 2.2.1.1), encoded by NZ_CP016211_1_3755764_3753818.
- Aminofructose 6-phosphate + alpha-D-Ribose 5-phosphate <=> Sedoheptulose7-phosphate + Iminoerythrose 4-phosphate in the cytosol. sedoheptulose-7-phosphate:D-glyceraldehyde-3-phosphate glycolaldehydetransferase (EC 2.2.1.1), encoded by NZ_CP016211_1_3755764_3753818.
- TPP + Sedoheptulose7-phosphate <=> ribose-5-phosphate + 2-(1,2-Dihydroxyethyl)-TPP in the cytosol. D-Sedoheptulose-7-phosphate:thiamin diphosphate glycolaldehydetransferase (EC 2.2.1.1), encoded by NZ_CP016211_1_3755764_3753818.
- TPP + Sedoheptulose7-phosphate <=> 2-(1,2-Dihydroxyethyl)-TPP + alpha-D-Ribose 5-phosphate in the cytosol. D-Sedoheptulose-7-phosphate:thiamin diphosphate glycolaldehydetransferase (EC 2.2.1.1), encoded by NZ_CP016211_1_3755764_3753818.
- ATP + Acetate <=> ADP + Acetylphosphate in the cytosol. ATP:acetate phosphotransferase (EC 2.7.2.15, 2.7.2.1), no gene assigned.
- D-glucose-6-phosphate <=> beta-D-Glucose 6-phosphate in the cytosol. alpha-D-Glucose 6-phosphate ketol-isomerase (EC 5.3.1.9), encoded by NZ_CP016211_1_420588_422153.
- 2-Phospho-D-glycerate <=> H2O + Phosphoenolpyruvate in the cytosol. 2-phospho-D-glycerate hydro-lyase (phosphoenolpyruvate-forming) (EC 4.2.1.11), encoded by NZ_CP016211_1_12162147_12163412.
- H+ + ADP + Phosphoenolpyruvate => Pyruvate + ATP in the cytosol. ATP:pyruvate 2-O-phosphotransferase (EC 2.7.1.40), encoded by NZ_CP016211_1_15496382_15497797.
- NAD + L-Lactate <=> Pyruvate + H+ + NADH in the cytosol. (S)-Lactate:NAD+ oxidoreductase (EC 1.1.1.27), encoded by NZ_CP016211_1_13654275_13653424.
- H+ + Phosphoenolpyruvate + GDP => Pyruvate + GTP in the cytosol. GTP:pyruvate 2-O-phosphotransferase (EC 2.7.1.40), encoded by NZ_CP016211_1_15496382_15497797.
- H+ + Phosphoenolpyruvate + CDP => Pyruvate + CTP in the cytosol. CTP:pyruvate 2-O-phosphotransferase (EC 2.7.1.40), encoded by NZ_CP016211_1_15496382_15497797.
- H+ + UDP + Phosphoenolpyruvate => Pyruvate + UTP in the cytosol. UTP:pyruvate 2-O-phosphotransferase (EC 2.7.1.40), encoded by NZ_CP016211_1_15496382_15497797.
- H+ + Phosphoenolpyruvate + IDP => Pyruvate + ITP in the cytosol. ITP:pyruvate 2-O-phosphotransferase (EC 2.7.1.40), encoded by NZ_CP016211_1_15496382_15497797.
- H+ + Phosphoenolpyruvate + dADP => Pyruvate + dATP in the cytosol. dATP:pyruvate 2-O-phosphotransferase (EC 2.7.1.40), encoded by NZ_CP016211_1_15496382_15497797.
- H+ + Phosphoenolpyruvate + dGDP => Pyruvate + dGTP in the cytosol. dGTP:pyruvate 2-O-phosphotransferase (EC 2.7.1.40), encoded by NZ_CP016211_1_15496382_15497797.
- H+ + Phosphoenolpyruvate + NDP => Pyruvate + NTP in the cytosol. NTP:pyruvate O2-phosphotransferase (EC 2.7.1.40), encoded by NZ_CP016211_1_15496382_15497797.
- 2-Phospho-D-glycerate <=> 3-Phosphoglycerate in the cytosol. 2-Phospho-D-glycerate 2,3-phosphomutase (EC 5.4.2.11, 3.1.3.13), encoded by NZ_CP016211_1_3157347_3156610 or NZ_CP016211_1_8101560_8099986.
- beta-D-Glucose + ATP => H+ + ADP + beta-D-Glucose 6-phosphate in the cytosol. ATP:beta-D-glucose 6-phosphotransferase (EC 2.7.1.1, 2.7.1.2), no gene assigned.
- NAD + 3-Mercaptolactate <=> H+ + NADH + Mercaptopyruvate in the cytosol. 3-Mercaptolactate:NAD+ oxidoreductase (EC 1.1.1.27), encoded by NZ_CP016211_1_13654275_13653424.
- 3-Phospho-D-erythronate <=> H2O + Phosphoenol-4-deoxy-3-tetrulosonate in the cytosol. 3-Phospho-D-erythronate hydro-lyase (EC 4.2.1.11), encoded by NZ_CP016211_1_12162147_12163412.
- ATP + ALPHA-D-GLUCOSE => H+ + ADP + 6-O-phosphonato-alpha-D-glucopyranose in the cytosol. ATP:alpha-D-glucose 6-phosphotransferase (EC 2.7.1.1, 2.7.1.2), no gene assigned.
- 6-O-phosphonato-alpha-D-glucopyranose <=> 6-O-phosphonato-beta-D-fructofuranose in the cytosol. alpha-D-Glucose 6-phosphate ketol-isomerase (EC 5.3.1.9), encoded by NZ_CP016211_1_420588_422153.
- L-ribulose-5-phosphate <=> L-Xylulose 5-phosphate in the cytosol. Ribulose Phosphate 3 Epimerase (EC 5.1.3.1), encoded by NZ_CP016211_1_10295003_10295695.